Hydrogen sulfide biosynthesis in Mycolicibacterium helvum

Class: Sulfur metabolism. Proteins placed by automatic annotation (unreviewed entries).

Sub-pathway: sulfite from sulfate
Step 1 of 3: sulfate adenylyltransferase (EC 2.7.7.4). Genes: cysD (MHEL_07340, A0A7I7T1U5)
  sulfate + ATP + H(+) = adenosine 5'-phosphosulfate + diphosphate [RHEA:18133]
Step 1 of 3: sulfate adenylyltransferase (EC 2.7.7.4); adenylyl-sulfate kinase (EC 2.7.1.25). Genes: cysNC (MHEL_07330, A0A7I7T0Q3), cysC (MHEL_17670, A0A7I7T2K1)
  sulfate + ATP + H(+) = adenosine 5'-phosphosulfate + diphosphate [RHEA:18133]
  adenosine 5'-phosphosulfate + ATP = 3'-phosphoadenylyl sulfate + ADP + H(+) [RHEA:24152]
